A KEGG organism pathway
Organism: Phaeobacter bryozoorum (Prokaryotes > Bacteria > Alphaproteobacteria > Phaeobacter)
Derived from the reference map by orthology, which does not show that the pathway is active here.
Only part of this genome's gene assignments is listed here.

Genes
- glyA (ACEQPH_12385): glycine hydroxymethyltransferase [K00600; EC 2.1.2.1]

The pathway described above: Folate transport and metabolism - Phaeobacter bryozoorum
KEGG pathway pbrz04981
Class: Organismal Systems > Digestive system
